Organism: Avicennia marina
Source: MapMan bin assignment (PLAZA 5.0)

Genes assigned to this bin (1):
- MSTRG.16212

MapMan bin: Protein modification > glycosylation > N-linked glycosylation > dolichol-phosphate-linked oligosaccharide precursor assembly > ALG13-ALG14 UDP-N-acetylglucosamine transferase heterodimer > membrane-anchor component ALG14
Identifier: 18.1.1.4.2.2
Parent bin: Protein modification > glycosylation > N-linked glycosylation > dolichol-phosphate-linked oligosaccharide precursor assembly > ALG13-ALG14 UDP-N-acetylglucosamine transferase heterodimer
